# Chromatin organisation > nucleosome remodeling > CHD chromatin remodeling activities > CHD1-type chromatin remodeling factor (CHR5)

Organism: Anthoceros agrestis
Source: MapMan bin assignment (PLAZA 5.0)

Genes assigned to this bin (1):
- AagrBONN_evm.TU.Sc2ySwM_344.3208

Identifier: 12.4.7.1
Parent bin: Chromatin organisation > nucleosome remodeling > CHD chromatin remodeling activities
